Organism: Daucus carota subsp. Sativus
Source: CarrotCyc enzyme list, placed on PMN pathways by enzyme name (computationally predicted pathway/genome database)

Reaction steps:
1. ATP + UTP + L-glutamine + H2O => 2 H+ + ADP + phosphate + CTP + L-glutamate (EC 6.3.4.2)
   enzyme: CTP synthetase, encoded by DCAR_018310, DCAR_012362, DCAR_003729, DCAR_001250
2. 2 H2O + CTP => 2 H+ + 2 phosphate + CMP (EC 3.6.1.5)
   no enzyme is linked to this step in the database
3. 2 H2O + UTP => 2 H+ + 2 phosphate + UMP (EC 3.6.1.5)
   no enzyme is linked to this step in the database

Genes (4): DCAR_018310, DCAR_012362, DCAR_003729, DCAR_001250

This is the pathway UTP and CTP dephosphorylation II

Identifier: PWY-7177
Synonyms: pyrimidine nucleotides dephosphorylation
Pathway class: UTP and CTP Dephosphorylation
Evidence in the reference record: computational

Summary (from the reference record of this pathway):
The key enzyme of this pathway is apyrase (EC 3.6.1.5, apyrase). Apyrases are active against both di- and triphosphate nucleotides (NDPs and NTPs) and hydrolyze NTPs to nucleotide monophosphates (NMPs) in two distinct successive phosphate-releasing steps, with NDPs as intermediates. They are widely distributed in eukaryotic cells from yeast [PMID 10409709] to mammals [PMID 9556635], but similar enzymes have also been reported in bacteria [PMID 15576788]. They differ from ATPases, which specifically hydrolyze ATP, by hydrolyzing both ATP and ADP (although the relative rates of ATP and ADP hydrolysis differ depending on the species) [PMID 8611638]. Apyrases can be divided into ecto-apyrases, in which the catalytic domain is outside the cell [PMID 7721538], and endo-apyrases, with the catalytic site inside the cell [PMID 8611638]. Ecto-apyrases participate in neurotransmission, blood platelet aggregation, and pressure regulation. Endo-apyrases are involved in protein glycosylation and sugar level control and in regulation of membrane integrity. Apyrases are well studied in lower [PMID 8703025, 10409709, 12686557] and higher eukaryotes [PMID 9364474, 11985621, 15122917, 16752921], and less so in plants [PMID 8579614, 17434987]. They appear to be absent from bacteria and archaea. Apyrases are involved in many functions, and the pathway may be utilized in different capacities depending on specific cases. One case that has been studied involves protein and lipid glycosylation within the Golgi apparatus. NDP-sugars are synthesized in the cytosol and translocated into the Golgi lumen via specific membrane carriers. After transfer of sugar residues to proteins and lipids by galactosyltransferases, the resulting NDPs is likely hydrolyzed by the apyrases to NMPs. In this way, the NDPs, which are highly inhibitory to galactosyltransferases, do not accumulate in the lumen of the Golgi apparatus. The NMPs then exit the Golgi lumen by exchange with new cytosolic NDP-sugars via an anti-porter [PMID 9204706, 10409709].
